Proteasomal Pup-dependent pathway in Bifidobacterium boum

Class: Protein degradation. Proteins placed by automatic annotation (unreviewed entries).

Other members. Genes: BBOU_1251 (A0A086ZI14)
